A KEGG organism pathway
Organism: Providencia stuartii MRSN 2154 (Prokaryotes > Bacteria > Enterobacteria > Providencia)
Derived from the reference map by orthology, which does not show that the pathway is active here.

## Interactions and regulation (reference wiring, genes placed by orthology)
  S70_12925 [ipgD] activates 1-Phosphatidyl-1D-myo-inositol 5-phosphate.

## Genes
  S70_18435: flagellin 1 [K02406]
  S70_00195: putative fimbrial-like protein [K07345]
  S70_04780: putative fimbrial-like protein [K07345]
  S70_05155: fimbrial-like adhesin protein [K07345]
  S70_05170: P pilus assembly protein, pilin FimA [K07345]
  S70_05190: fimbrial protein domain-containing protein [K07345]
  S70_06995: F17 fimbrial protein [K07345]
  S70_08365: fimbrial subunit [K07345]
  S70_09405: putative fimbrial protein [K07345]
  S70_12585: major type 1 subunit fimbrin (pilin) [K07345]
  S70_14395: fimbrial subunit [K07345]
  S70_20300: frimbrial protein [K07345]
  S70_20315: fimbrial adhesin [K07345]
  S70_20440: type 3 fimbrial protein mrkA precursor [K07345]
  S70_20455: hypothetical protein [K07345]
  S70_20460: putative fimbrial-like protein [K07345]
  S70_20510: hypothetical protein [K07345]
  S70_20520: fimbrial subunit type 1 [K07345]
  S70_21090: fimbrial subunit [K07345]
  S70_12925: inositol phosphate phosphatase SopB [K13085; EC 3.1.3.78]
  S70_09760: putative type III secretion system effector protein [K13285]
  S70_09740: YspD [K13287]
  S70_09855: putative virulence associated protein [K22487]

The pathway described above: Shigellosis - Providencia stuartii MRSN 2154
KEGG pathway psi05131
Class: Human Diseases > Infectious disease: bacterial
